A KEGG organism pathway
Organism: Bradyrhizobium lupini (Prokaryotes > Bacteria > Alphaproteobacteria > Bradyrhizobium)
The steps and any description are KEGG's general ones. This genome's genes are matched to them by orthology.
Only part of this genome's gene assignments is listed here.

## Genes
  htpG (AB3L03_21610): molecular chaperone HtpG [K04079]

This pathway is Protein processing in endoplasmic reticulum - Bradyrhizobium lupini.
KEGG pathway blup04141
Class: Genetic Information Processing > Folding, sorting and degradation

The endoplasmic reticulum (ER) is a subcellular organelle where proteins are folded with the help of lumenal chaperones. Newly synthesized peptides enter the ER via the sec61 pore and are glycosylated. Correctly folded proteins are packaged into transport vesicles that shuttle them to the Golgi complex. Misfolded proteins are retained within the ER lumen in complex with molecular chaperones. Proteins that are terminally misfolded bind to BiP and are directed toward degradation through the proteasome in a process called ER-associated degradation (ERAD). Accumulation of misfolded proteins in the ER causes ER stress and activates a signaling pathway called the unfolded protein response (UPR). In certain severe situations, however, the protective mechanisms activated by the UPR are not sufficient to restore normal ER function and cells die by apoptosis.
